A KEGG organism pathway
Organism: Streptomyces lunaelactis (Prokaryotes > Bacteria > Actinomycetota > Streptomyces)
Genes are placed on KEGG's reference pathway by orthology. The organism may not use every step.

## Genes
SLUN_28285: ribonuclease III [K03685; EC 3.1.26.3]
SLUN_14315: oligoribonuclease [K13288; EC 3.1.-.-]

This pathway is Ribosome biogenesis in eukaryotes - Streptomyces lunaelactis.
KEGG pathway slk03008
Class: Genetic Information Processing > Translation
